Organism: Allochromatium vinosum DSM 180, genome GCF_000025485.1 (Gammaproteobacteria); 12 of 14 orthologous groups of one pathway present.

- GlnS, Glutamyl-tRNA synthetase (COG0008; EC 6.1.1.17): ALVIN_RS02210 (WP_012969679.1, 471 aa), ALVIN_RS02270 (WP_012969692.1, 557 aa), ALVIN_RS11380 (WP_012971474.1, 331 aa)
  tRNA(Glu) + L-glutamate + ATP = L-glutamyl-tRNA(Glu) + AMP + diphosphate
- HemA, Glutamyl-tRNA reductase (COG0373; EC 1.2.1.70): ALVIN_RS11910 (WP_012971572.1, 424 aa)
  (S)-4-amino-5-oxopentanoate + tRNA(Glu) + NADP(+) = L-glutamyl-tRNA(Glu) + NADPH + H(+)
- HemL, Glutamate-1-semialdehyde aminotransferase (COG0001; EC 5.4.3.8): ALVIN_RS00500 (WP_012969348.1, 428 aa)
  (S)-4-amino-5-oxopentanoate = 5-aminolevulinate
- HemB, Delta-aminolevulinic acid dehydratase (porphobilinogen synthase) (COG0113; EC 4.2.1.24): ALVIN_RS15305 (WP_012972233.1, 337 aa)
  2 5-aminolevulinate = porphobilinogen + 2 H2O + H(+)
- HemC, Porphobilinogen deaminase (COG0181; EC 2.5.1.61): ALVIN_RS01480 (WP_012969534.1, 308 aa)
  4 porphobilinogen + H2O = hydroxymethylbilane + 4 NH4(+)
- HemD, Uroporphyrinogen-III synthase (COG1587; EC 4.2.1.75): ALVIN_RS01485 (WP_012969535.1, 251 aa)
  hydroxymethylbilane = uroporphyrinogen III + H2O
- HemE, Uroporphyrinogen-III decarboxylase (COG0407; EC 4.1.1.37): ALVIN_RS02420 (WP_012969719.1, 368 aa), ALVIN_RS15410 (WP_012972253.1, 354 aa)
  uroporphyrinogen III + 4 H(+) = coproporphyrinogen III + 4 CO2
- HemF, Coproporphyrinogen III oxidase, oxygen-dependent (COG0408; EC 1.3.3.3): ALVIN_RS13035 (WP_012971789.1, 306 aa)
  coproporphyrinogen III + O2 + 2 H(+) = protoporphyrinogen IX + 2 CO2 + 2 H2O
- HemN, Coproporphyrinogen III oxidase, SAM-dependent (COG0635; EC 1.3.98.3): ALVIN_RS07020 (WP_012970631.1, 461 aa), ALVIN_RS08350 (WP_012970890.1, 467 aa), ALVIN_RS09795 (WP_012971168.1, 491 aa), ALVIN_RS13140 (WP_223295222.1, 443 aa), ALVIN_RS15210 (WP_012972214.1, 395 aa)
  coproporphyrinogen III + 2 S-adenosyl-L-methionine = protoporphyrinogen IX + 2 5'-deoxyadenosine + 2 L-methionine + 2 CO2
- HemY, Protoporphyrinogen IX oxidase (COG1232; EC 1.3.3.4): ALVIN_RS10980 (WP_012971396.1, 400 aa)
  protoporphyrinogen IX + 3 O2 = protoporphyrin IX + 3 H2O2
- HemH, Protoheme ferro-lyase (ferrochelatase) (COG0276; EC 4.99.1.1): ALVIN_RS02035 (WP_012969644.1, 367 aa)
- CysG2, Siroheme synthase (precorrin-2 oxidase/ferrochelatase domain) (COG1648; EC 1.3.1.76): ALVIN_RS12970 (WP_012971776.1, 473 aa)
  precorrin-2 + NAD(+) = sirohydrochlorin + NADH + 2 H(+)
Not found in this genome: FldA (COG0716), HemJ (COG1981)

Pathway or system: Heme biosynthesis.
